# Ascorbate and aldarate metabolism - Bythopirellula goksoeyrii
KEGG pathway bgok00053
Organism: Bythopirellula goksoeyrii (Prokaryotes > Bacteria > Planctomycetota > Bythopirellula)
Projected from a reference pathway through KEGG orthologs, so not all of it need apply to this organism.
Class: Metabolism > Carbohydrate metabolism

[Reactions]
  UDP-glucose => UDP-glucuronate. UDP-glucose + H2O + 2 NAD+ <=> UDP-glucuronate + 2 NADH + 2 H+ (R00286, EC 1.1.1.22). Catalysed by UDPglucose 6-dehydrogenase: tuaD (Pr1d_49050).
  L-Gulonate <=> L-Gulono-1,4-lactone. L-Gulono-1,4-lactone + H2O <=> L-Gulonate (R02933, EC 3.1.1.17). Catalysed by gluconolactonase: gnl (Pr1d_29480).
  L-Ribulose 5-phosphate <=> D-Xylulose 5-phosphate (R05850, EC 5.1.3.4). Catalysed by L-ribulose-5-phosphate 4-epimerase: sgbE (Pr1d_40170).
  L-Galactose => L-Galactono-1,4-lactone. L-Galactose + NAD+ <=> L-Galactono-1,4-lactone + NADH + H+ (R07675, EC 1.1.1.122). Catalysed by D-threo-aldose 1-dehydrogenase: pld1 (Pr1d_40220).
  D-Glucuronolactone <=> D-Glucarate. D-Glucuronolactone + NAD+ + 2 H2O <=> D-Glucarate + NADH + H+ (R02957, EC 1.2.1.3). Catalysed by aldehyde dehydrogenase (NAD+): betB (Pr1d_26660), aldA (Pr1d_07180).
  2,5-Dioxopentanoate <=> 2-Oxoglutarate. 2,5-Dioxopentanoate + NADP+ + H2O <=> 2-Oxoglutarate + NADPH + H+ (R00264, EC 1.2.1.26, 1.2.1.3). Catalysed by aldehyde dehydrogenase (NAD+): betB, aldA; 2,5-dioxopentanoate dehydrogenase: aldH (Pr1d_14120).
  2-Dehydro-3-deoxy-D-xylonate <=> 2,5-Dioxopentanoate. 2-Dehydro-3-deoxy-D-xylonate <=> 2,5-Dioxopentanoate + H2O (R09186, EC 4.2.1.141). Catalysed by 2-dehydro-3-deoxy-D-arabinonate dehydratase: Pr1d_14130.
